L-phenylalanine degradation in Actinopolyspora saharensis

Class: Amino-acid degradation. Proteins placed by automatic annotation (unreviewed entries).

Other members. Genes: SAMN04489718_3044 (A0A1H1FGZ6)
